L-cysteine biosynthesis in Robertmurraya kyonggiensis

Class: Amino-acid biosynthesis. Proteins placed by automatic annotation (unreviewed entries).

Sub-pathway: L-cysteine from L-serine
Step 1 of 2: serine O-acetyltransferase (EC 2.3.1.30). Genes: cysE (FA727_22135, A0A4U1D0L3)
  L-serine + acetyl-CoA = O-acetyl-L-serine + CoA [RHEA:24560]
Step 2 of 2: cysteine synthase (EC 2.5.1.47). Genes: cysK (FA727_22795, A0A4U1CXI5), cysK (FA727_17270, A0A4U1D3R4)
  O-acetyl-L-serine + hydrogen sulfide = L-cysteine + acetate [RHEA:14829]
